AGORA2 Variovorax paradoxus H108: Nitrogen metabolism
Organism: Variovorax paradoxus H108
3 reactions and 1 gene.

1. carbamate hydro-lyase (CBMTHL), EC 4.2.1.104
   Cyanate + H2O => Carbamate  (cytosol)
   Genes: APR47_RS26780

2. carbamate hydro-lyase (CBMTHL2), EC 4.2.1.104
   Carbamate + 2 H+ <=> CO2 + Ammonium  (cytosol)
   Genes: APR47_RS26780

3. Cyanate C-N-lyase (CYNTCNL)
   Cyanate + H+ + Bicarbonate <=> Carbamate + CO2  (cytosol)
   Genes: APR47_RS26780